Protein lipoylation via endogenous pathway in Spirosoma terrae

Class: Protein modification. Proteins placed by automatic annotation (unreviewed entries).

Sub-pathway: protein N(6)-(lipoyl)lysine from octanoyl-[acyl-carrier-protein]
Step 1 of 2: lipoyl(octanoyl) transferase (EC 2.3.1.181). Genes: lipB (GK108_02085, A0A6L9L9M3)
  octanoyl-[ACP] + L-lysyl-[protein] = N(6)-octanoyl-L-lysyl-[protein] + holo-[ACP] + H(+) [RHEA:17665]
Step 2 of 2: lipoyl synthase (EC 2.8.1.8). Genes: lipA (GK108_21465, A0A6L9LAB9)
  [[Fe-S] cluster scaffold protein carrying a second [4Fe-4S](2+) cluster] + N(6)-octanoyl-L-lysyl-[protein] + 2 oxidized [2Fe-2S]-[ferredoxin] + 2 S-adenosyl-L-methionine + 4 H(+) = [[Fe-S] cluster scaffold protein] + N(6)-[(R)-dihydrolipoyl]-L-lysyl-[protein] + 4 Fe(3+) + 2 hydrogen sulfide + 2 5'-deoxyadenosine + 2 L-methionine + 2 reduced [2Fe-2S]-[ferredoxin] [RHEA:16585]
